Pathway: Oxidative phosphorylation - Citrobacter arsenatis
KEGG pathway cars00190
Organism: Citrobacter arsenatis (Prokaryotes > Bacteria > Enterobacteria > Citrobacter)
Genes are placed on KEGG's reference pathway by orthology. The organism may not use every step.
Class: Metabolism > Energy metabolism

Reactions:
  Succinate + Quinone => Fumarate + Hydroquinone. Quinone + Succinate <=> Hydroquinone + Fumarate (R02164, EC 1.3.5.1). Catalysed by succinate dehydrogenase flavoprotein subunit: sdhA (E1B03_08700); succinate dehydrogenase iron-sulfur subunit: E1B03_08705; succinate dehydrogenase cytochrome b subunit: sdhC (E1B03_08690); succinate dehydrogenase membrane anchor subunit: sdhD (E1B03_08695); succinate dehydrogenase flavoprotein subunit: frdA (E1B03_03310); succinate dehydrogenase iron-sulfur subunit: E1B03_03305; succinate dehydrogenase subunit C: frdC (E1B03_03300); succinate dehydrogenase subunit D: frdD (E1B03_03295).
  Ubiquinone + NADH + H+ => Ubiquinol + NAD+. Ubiquinone + NADH + H+ + 4 H+ <=> Ubiquinol + NAD+ + 4 H+ (R11945, EC 7.1.1.2). Catalysed by NADH-quinone oxidoreductase subunit A: nuoA (E1B03_18375); NADH-quinone oxidoreductase subunit B: E1B03_18370; NADH-quinone oxidoreductase subunit E: nuoE (E1B03_18360); NADH-quinone oxidoreductase subunit F: nuoF (E1B03_18355); NADH-quinone oxidoreductase subunit G: nuoG (E1B03_18350); NADH-quinone oxidoreductase subunit H: nuoH (E1B03_18345); NADH-quinone oxidoreductase subunit I: nuoI (E1B03_18340); NADH-quinone oxidoreductase subunit J: nuoJ (E1B03_18335); NADH-quinone oxidoreductase subunit K: nuoK (E1B03_18330); NADH-quinone oxidoreductase subunit L: nuoL (E1B03_18325); NADH-quinone oxidoreductase subunit M: nuoM (E1B03_18320); NADH-quinone oxidoreductase subunit N: nuoN (E1B03_18315); NADH-quinone oxidoreductase subunit C/D: nuoC (E1B03_18365).

Other genes on the map:
  cydX (E1B03_08845): cytochrome bd-I oxidase subunit CydX [K00424; EC 7.1.1.7]
  appC (E1B03_06200): cytochrome bd-II oxidase subunit 1 [K00425; EC 7.1.1.7]
  cydA (E1B03_08835): cytochrome bd-I ubiquinol oxidase subunit CydA [K00425; EC 7.1.1.7]
  E1B03_13675: cytochrome ubiquinol oxidase subunit I [K00425; EC 7.1.1.7]
  E1B03_06195: cytochrome d ubiquinol oxidase subunit II [K00426; EC 7.1.1.7]
  E1B03_08840: cytochrome d ubiquinol oxidase subunit II [K00426; EC 7.1.1.7]
  cydB (E1B03_13680): cytochrome d ubiquinol oxidase subunit II [K00426; EC 7.1.1.7]
  ppk1 (E1B03_19435): polyphosphate kinase 1 [K00937; EC 2.7.4.1]
  E1B03_03705: inorganic diphosphatase [K01507; EC 3.6.1.1]
  E1B03_13400: inorganic diphosphatase [K01507; EC 3.6.1.1]
  atpB (E1B03_01090): F0F1 ATP synthase subunit A [K02108]
  atpF (E1B03_01080): F-type H+-transporting ATPase subunit b [K02109]
  atpE (E1B03_01085): F-type H+-transporting ATPase subunit c [K02110]
  atpA (E1B03_01070): F0F1 ATP synthase subunit alpha [K02111; EC 7.1.2.2, 7.2.2.1]
  atpD (E1B03_01060): F0F1 ATP synthase subunit beta [K02112; EC 7.1.2.2, 7.2.2.1]
  atpH (E1B03_01075): F-type H+-transporting ATPase subunit delta [K02113]
  atpC (E1B03_01055): F-type H+-transporting ATPase subunit epsilon [K02114]
  atpG (E1B03_01065): F-type H+-transporting ATPase subunit gamma [K02115]
  cyoE (E1B03_06870): protoheme IX farnesyltransferase [K02257; EC 2.5.1.141]
  E1B03_06890: cytochrome o ubiquinol oxidase subunit II [K02297; EC 7.1.1.3]
  E1B03_06885: cytochrome o ubiquinol oxidase subunit I [K02298; EC 7.1.1.3]
  E1B03_06880: cytochrome o ubiquinol oxidase subunit III [K02299]
  E1B03_10775: NAD(P)/FAD-dependent oxidoreductase [K03885; EC 1.6.5.9]
  E1B03_24970: NAD(P)/FAD-dependent oxidoreductase [K03885; EC 1.6.5.9]
  E1B03_13760: manganese-dependent inorganic pyrophosphatase [K15986; EC 3.6.1.1]
  cbdX (E1B03_06190): cytochrome bd-II oxidase subunit CbdX [K22501; EC 7.1.1.7]

Modules complete in this genome:
  Fumarate reductase, prokaryotes (M00150)
  Cytochrome bd ubiquinol oxidase (M00153)
  NADH:quinone oxidoreductase, prokaryotes (M00144)
  Succinate dehydrogenase, prokaryotes (M00149)
  F-type ATPase, prokaryotes and chloroplasts (M00157)
